Cell cycle organisation > organelle division
Marchantia polymorpha, MapMan bin assignment (PLAZA 5.0)

Identifier: 13.6
Parent bin: Cell cycle organisation
Child terms with annotated genes: Cell cycle organisation > organelle division > plastid division (23); Cell cycle organisation > organelle division > mitochondrion and peroxisome division (7)

Cell cycle organisation > organelle division > plastid division (23):
Mapoly0001s0010 Mapoly0001s0328 Mapoly0001s0484 Mapoly0002s0267 Mapoly0014s0012 Mapoly0014s0018 Mapoly0021s0017 Mapoly0021s0030 Mapoly0022s0159 Mapoly0029s0085 Mapoly0032s0102 Mapoly0040s0082 Mapoly0042s0122 Mapoly0048s0025 Mapoly0058s0047 Mapoly0064s0104 Mapoly0079s0059 Mapoly0081s0037 Mapoly0082s0057 Mapoly0091s0082 Mapoly0099s0027 Mapoly0106s0042 Mapoly0266s0003

Cell cycle organisation > organelle division > mitochondrion and peroxisome division (7):
Mapoly0002s0024 Mapoly0002s0207 Mapoly0012s0048 Mapoly0038s0050 Mapoly0067s0089 Mapoly0069s0084 Mapoly0147s0019
